MapMan bin: Coenzyme metabolism > thiamine pyrophosphate biosynthesis > thiamine diphosphokinase
Species: Digitaria exilis
Database: MapMan bin assignment (PLAZA 5.0)
Identifier: 7.2.3
Parent bin: Coenzyme metabolism > thiamine pyrophosphate biosynthesis

Genes assigned to this bin (5):
Dexi5B01G0037600 Dexi3B01G0026750 Dexi5B01G0015700 Dexi3A01G0026080 Dexi5A01G0037740
